One subsystem of EMBL GEMs Jannaschia aquimarina GSW M26, a genome-scale metabolic model of Jannaschia aquimarina GSW M26: 16 reactions and 19 genes.
The model file names no subsystems; reactions are grouped by the subsystem or pathway that their identifiers have in BiGG, VMH, KEGG or MetaCyc, so a group may be only a fragment of its pathway.

reaction | equation | compartment | EC | gene rule | PMID
Acetolactate synthase | H+ + 2 Pyruvate -> (S)-2-Acetolactate + CO2 | cytosol | 2.2.1.6 | WP_043917897.1 and WP_043917902.1 | -
Ketol-acid reductoisomerase (2,3-dihydroxy-3-methylbutanoate) | (R)-2,3-Dihydroxy-3-methylbutanoate + NADP+ <-> (S)-2-Acetolactate + H+ + NADPH | cytosol | 1.1.1.86 | WP_043917783.1 | -
Dihydroxy-acid dehydratase (2,3-dihydroxy-3-methylbutanoate) | (R)-2,3-Dihydroxy-3-methylbutanoate -> 3-Methyl-2-oxobutanoate + H2O | cytosol | 4.2.1.9 | WP_043918762.1 or WP_043919650.1 or WP_043919847.1 | -
2-isopropylmalate synthase | 3-Methyl-2-oxobutanoate + Acetyl-CoA + H2O -> 3-Carboxy-3-hydroxy-4-methylpentanoate + CoA + H+ | cytosol | 2.3.3.13 | WP_043919565.1 or WP_043919810.1 | -
2-isopropylmalate hydratase | 2-Isopropylmaleate + H2O <-> 3-Carboxy-3-hydroxy-4-methylpentanoate | cytosol | 4.2.1.33 | WP_043918747.1 or (WP_043918747.1 and WP_043918814.1) or (WP_043918747.1 and WP_043919780.1) | -
Valine transaminase | 2-Oxoglutarate + L-Valine <-> 3-Methyl-2-oxobutanoate + L-Glutamate | cytosol | 2.6.1.6 | WP_043917416.1 or WP_043918083.1 or WP_043920752.1 | -
Isoleucine transaminase | 2-Oxoglutarate + L-Isoleucine <-> (S)-3-Methyl-2-oxopentanoate + L-Glutamate | cytosol | 2.6.1.42 | WP_043917416.1 or WP_043918083.1 | -
Leucine transaminase | 2-Oxoglutarate + L-Leucine <-> 4-Methyl-2-oxopentanoate + L-Glutamate | cytosol | 2.6.1.67 | WP_043917416.1 or WP_043920752.1 | -
Leucine transaminase (irreversible) | 4-Methyl-2-oxopentanoate + L-Glutamate -> 2-Oxoglutarate + L-Leucine | cytosol | 2.6.1.67 | WP_043917416.1 or WP_043918083.1 | -
3-isopropylmalate dehydrogenase | 3-Carboxy-2-hydroxy-4-methylpentanoate + NAD+ -> 3-Carboxy-4-methyl-2-oxopentanoate + H+ + NADH | cytosol | 1.1.1.85 | WP_043918939.1 or WP_043919782.1 | -
2-Oxo-4-methyl-3-carboxypentanoate decarboxylation | 3-Carboxy-4-methyl-2-oxopentanoate + H+ -> 4-Methyl-2-oxopentanoate + CO2 | cytosol | 1.1.1.85 | WP_043918939.1 (can also be spontaneous) | -
3-isopropylmalate dehydratase | 3-Carboxy-2-hydroxy-4-methylpentanoate <-> 2-Isopropylmaleate + H2O | cytosol | 4.2.1.33 | WP_043918747.1 or (WP_043918747.1 and WP_043918814.1) or (WP_043918747.1 and WP_043919780.1) | -
L-threonine deaminase | L-Threonine -> 2-Oxobutanoate + Ammonium | cytosol | 4.3.1.19 | WP_043918088.1 or WP_043920742.1 or WP_084629841.1 | -
2-aceto-2-hydroxybutanoate synthase | 2-Oxobutanoate + H+ + Pyruvate -> (S)-2-Aceto-2-hydroxybutanoate + CO2 | cytosol | 2.2.1.6 | WP_043917897.1 and WP_043917902.1 | -
Ketol-acid reductoisomerase (2-Acetolactate) | (S)-2-Aceto-2-hydroxybutanoate + H+ + NADPH <-> (R)-2,3-Dihydroxy-3-methylpentanoate + NADP+ | cytosol | 1.1.1.86 | WP_043917783.1 | -
Dihydroxy-acid dehydratase (2,3-dihydroxy-3-methylpentanoate) | (R)-2,3-Dihydroxy-3-methylpentanoate -> (S)-3-Methyl-2-oxopentanoate + H2O | cytosol | 4.2.1.9 | WP_043918762.1 or WP_043919650.1 or WP_043919847.1 | -

Subsystem: Valine, leucine, and isoleucine metabolism